A KEGG organism pathway
Organism: Candidatus Blochmanniella chromaiodes (Prokaryotes > Bacteria > Enterobacteria > Blochmanniella)
The steps and any description are KEGG's general ones. This genome's genes are matched to them by orthology.

Reaction sequence 1:
Step 1: Pyruvate => (S)-2-Acetolactate. (S)-2-Acetolactate + CO2 <=> 2 Pyruvate (R00226, EC 2.2.1.6). Catalysed by acetolactate synthase I/II/III large subunit: ilvG (BCHRO640_636); acetolactate synthase II small subunit: ilvM (BCHRO640_635).
Step 2: (S)-2-Acetolactate <=> 3-Hydroxy-3-methyl-2-oxobutanoic acid (R05071, EC 1.1.1.86). Catalysed by ketol-acid reductoisomerase: ilvC (BCHRO640_631).
Step 3: 3-Hydroxy-3-methyl-2-oxobutanoic acid <=> (R)-2,3-Dihydroxy-3-methylbutanoate. (R)-2,3-Dihydroxy-3-methylbutanoate + NADP+ <=> 3-Hydroxy-3-methyl-2-oxobutanoic acid + NADPH + H+ (R04440, EC 1.1.1.86). Catalysed by ketol-acid reductoisomerase: ilvC.
Alternative to steps 2-3: (S)-2-Acetolactate => (R)-2,3-Dihydroxy-3-methylbutanoate. (R)-2,3-Dihydroxy-3-methylbutanoate + NADP+ <=> (S)-2-Acetolactate + NADPH + H+ (R04439, EC 1.1.1.86). Catalysed by ketol-acid reductoisomerase: ilvC.
Step 4: (R)-2,3-Dihydroxy-3-methylbutanoate => 3-Methyl-2-oxobutanoic acid. (R)-2,3-Dihydroxy-3-methylbutanoate <=> 3-Methyl-2-oxobutanoic acid + H2O (R04441, EC 4.2.1.9). Catalysed by dihydroxy-acid dehydratase: ilvD (BCHRO640_633).
Step 5: 3-Methyl-2-oxobutanoic acid => L-Valine. L-Valine + 2-Oxoglutarate <=> 3-Methyl-2-oxobutanoic acid + L-Glutamate (R01214, EC 2.6.1.42). Catalysed by branched-chain amino acid aminotransferase: ilvE (BCHRO640_634).
Step 6: New starting compound: 2-Oxobutanoate => (S)-2-Aceto-2-hydroxybutanoate. Pyruvate + 2-Oxobutanoate <=> (S)-2-Aceto-2-hydroxybutanoate + CO2 (R08648, EC 2.2.1.6). Catalysed by acetolactate synthase I/II/III large subunit: ilvG; acetolactate synthase II small subunit: ilvM.
Step 7: (S)-2-Aceto-2-hydroxybutanoate <=> (R)-3-Hydroxy-3-methyl-2-oxopentanoate (R05069, EC 1.1.1.86). Catalysed by ketol-acid reductoisomerase: ilvC.
Step 8: (R)-3-Hydroxy-3-methyl-2-oxopentanoate <=> (R)-2,3-Dihydroxy-3-methylpentanoate. (R)-2,3-Dihydroxy-3-methylpentanoate + NADP+ <=> (R)-3-Hydroxy-3-methyl-2-oxopentanoate + NADPH + H+ (R05068, EC 1.1.1.86). Catalysed by ketol-acid reductoisomerase: ilvC.
Step 9: (R)-2,3-Dihydroxy-3-methylpentanoate => (S)-3-Methyl-2-oxopentanoic acid. (R)-2,3-Dihydroxy-3-methylpentanoate <=> (S)-3-Methyl-2-oxopentanoic acid + H2O (R05070, EC 4.2.1.9). Catalysed by dihydroxy-acid dehydratase: ilvD.
Step 10: (S)-3-Methyl-2-oxopentanoic acid => L-Isoleucine. L-Isoleucine + 2-Oxoglutarate <=> (S)-3-Methyl-2-oxopentanoic acid + L-Glutamate (R02199, EC 2.6.1.42). Catalysed by branched-chain amino acid aminotransferase: ilvE.

Reaction sequence 2:
Step 1: 3-Methyl-2-oxobutanoic acid + Acetyl-CoA => alpha-Isopropylmalate. alpha-Isopropylmalate + CoA <=> Acetyl-CoA + 3-Methyl-2-oxobutanoic acid + H2O (R01213, EC 2.3.3.13). Catalysed by 2-isopropylmalate synthase: leuA (BCHRO640_138).
Step 2: alpha-Isopropylmalate <=> (2R,3S)-3-Isopropylmalate. alpha-Isopropylmalate <=> 2-Isopropylmaleate + H2O (R03968, EC 4.2.1.33). Catalysed by 3-isopropylmalate/(R)-2-methylmalate dehydratase large subunit: leuC (BCHRO640_136); 3-isopropylmalate/(R)-2-methylmalate dehydratase small subunit: leuD (BCHRO640_135). Then: (2R,3S)-3-Isopropylmalate <=> 2-Isopropylmaleate + H2O (R04001, EC 4.2.1.33). Catalysed by 3-isopropylmalate/(R)-2-methylmalate dehydratase large subunit: leuC; 3-isopropylmalate/(R)-2-methylmalate dehydratase small subunit: leuD.
Step 3: (2R,3S)-3-Isopropylmalate => 4-Methyl-2-oxopentanoate. (2R,3S)-3-Isopropylmalate + NAD+ <=> (2S)-2-Isopropyl-3-oxosuccinate + NADH + H+ (R04426, EC 1.1.1.85). Catalysed by 3-isopropylmalate dehydrogenase: leuB (BCHRO640_137). Then: 4-Methyl-2-oxopentanoate + CO2 <=> (2S)-2-Isopropyl-3-oxosuccinate (R01652). Non-enzymatic.

Reaction sequence 3 (genes listed for only part of it):
Step 1: Pyruvate => (R)-2-Methylmalate. Reaction R07399. No gene is listed for this step.
Step 2: (R)-2-Methylmalate => 2-Methylmaleate. (R)-2-Methylmalate <=> 2-Methylmaleate + H2O (R03896, EC 4.2.1.35). Catalysed by 3-isopropylmalate/(R)-2-methylmalate dehydratase large subunit: leuC; 3-isopropylmalate/(R)-2-methylmalate dehydratase small subunit: leuD.
Step 3: 2-Methylmaleate => D-erythro-3-Methylmalate. 2-Methylmaleate + H2O <=> D-erythro-3-Methylmalate (R03898, EC 4.2.1.35). Catalysed by 3-isopropylmalate/(R)-2-methylmalate dehydratase large subunit: leuC; 3-isopropylmalate/(R)-2-methylmalate dehydratase small subunit: leuD.
Step 4: D-erythro-3-Methylmalate => 2-Oxobutanoate. 2-Oxobutanoate + CO2 + NADH + H+ <=> D-erythro-3-Methylmalate + NAD+ (R00994, EC 1.1.1.85). Catalysed by 3-isopropylmalate dehydrogenase: leuB.

Further reactions:
L-Threonine => 2-Oxobutanoate. L-Threonine <=> 2-Oxobutanoate + Ammonia (R00996, EC 4.3.1.19). Catalysed by threonine dehydratase: ilvA (BCHRO640_632).
L-Leucine <=> 4-Methyl-2-oxopentanoate. L-Leucine + 2-Oxoglutarate <=> 4-Methyl-2-oxopentanoate + L-Glutamate (R01090, EC 2.6.1.42). Catalysed by branched-chain amino acid aminotransferase: ilvE.

The pathway described above: Valine, leucine and isoleucine biosynthesis - Candidatus Blochmanniella chromaiodes
KEGG pathway bchr00290
Class: Metabolism > Amino acid metabolism

Modules complete in this genome:
Valine/isoleucine biosynthesis, pyruvate => valine / 2-oxobutanoate => isoleucine (M00019)
Isoleucine biosynthesis, threonine => 2-oxobutanoate => isoleucine (M00570)
Leucine biosynthesis, 2-oxoisovalerate => 2-oxoisocaproate (M00432)
